# Protein homeostasis > ubiquitin-proteasome system > N-degron pathways > Pro/N-degron pathway > GID ubiquitination complex > N-recognin component GID4/GID10

Organism: Triticum aestivum
Source: MapMan bin assignment (PLAZA 5.0)

Genes assigned to this bin (3):
- LOC123068545 (glucose-induced degradation protein 4 homolog)
- LOC123060065 (glucose-induced degradation protein 4 homolog)
- LOC123077053 (glucose-induced degradation protein 4 homolog)

Identifier: 19.2.1.3.1.4
Parent bin: Protein homeostasis > ubiquitin-proteasome system > N-degron pathways > Pro/N-degron pathway > GID ubiquitination complex
